# Flagellar assembly - Microbulbifer hydrolyticus
KEGG pathway mhyd02040
Organism: Microbulbifer hydrolyticus (Prokaryotes > Bacteria > other Gammaproteobacteria > Microbulbifer)
Projected from a reference pathway through KEGG orthologs, so not all of it need apply to this organism.
Class: Cellular Processes > Cell motility

Genes
  GTQ55_10810: sigma-70 family RNA polymerase sigma factor [K03086]
  rpoD (GTQ55_16190): RNA polymerase sigma factor RpoD [K03086]
  GTQ55_13305: RNA polymerase factor sigma-54 [K03092]
